L-methionine biosynthesis via salvage pathway in Danaus plexippus plexippus

Class: Amino-acid biosynthesis. Proteins placed by automatic annotation (unreviewed entries).

Sub-pathway: S-methyl-5-thio-alpha-D-ribose 1-phosphate from S-methyl-5'-thioadenosine (phosphorylase route)
Step 1 of 1: S-methyl-5'-thioadenosine phosphorylase (EC 2.4.2.28). Genes: KGM_202372 (A0A212FEM5)
  S-methyl-5'-thioadenosine + phosphate = 5-(methylsulfanyl)-alpha-D-ribose 1-phosphate + adenine [RHEA:11852]

Sub-pathway: L-methionine from S-methyl-5-thio-alpha-D-ribose 1-phosphate
Step 1 of 6: S-methyl-5-thioribose-1-phosphate isomerase (EC 5.3.1.23). Genes: KGM_208904 (A0A212FPF1)
  5-(methylsulfanyl)-alpha-D-ribose 1-phosphate = 5-(methylsulfanyl)-D-ribulose 1-phosphate [RHEA:19989]
Step 2 of 6: methylthioribulose 1-phosphate dehydratase (EC 4.2.1.109). Genes: KGM_200973 (A0A212F0G2)
  5-(methylsulfanyl)-D-ribulose 1-phosphate = 5-methylsulfanyl-2,3-dioxopentyl phosphate + H2O [RHEA:15549]
Step 3 of 6: acireductone synthase (EC 3.1.3.77). Genes: KGM_211305 (A0A212FIM3)
  5-methylsulfanyl-2,3-dioxopentyl phosphate + H2O = 1,2-dihydroxy-5-(methylsulfanyl)pent-1-en-3-one + phosphate [RHEA:21700]
Step 5 of 6: acireductone dioxygenase (Ni(2+)-requiring) (EC 1.13.11.53); acireductone dioxygenase (Fe(2+)-requiring) (EC 1.13.11.54). Genes: KGM_215716 (A0A212FID1)
  1,2-dihydroxy-5-(methylsulfanyl)pent-1-en-3-one + O2 = 3-(methylsulfanyl)propanoate + CO + formate + 2 H(+) [RHEA:14161]
  1,2-dihydroxy-5-(methylsulfanyl)pent-1-en-3-one + O2 = 4-methylsulfanyl-2-oxobutanoate + formate + 2 H(+) [RHEA:24504]
